Carbohydrate-active enzymes of one genome, by CAZy family (locus or protein name [GenBank protein]).
Glycoside Hydrolases (GH) in 76 proteins; GlycosylTransferases (GT) in 40 proteins; Polysaccharide Lyases (PL) in 3 proteins; Carbohydrate Esterases (CE) in 7 proteins; Carbohydrate-Binding Modules (CBM) in 15 proteins

GH2 (2): ATY43_04570 (fragment) [AOS05525.1]; ATY43_04305 [AOS05484.1]
GH3 (6): ATY43_04725 [AOS08608.1]; ATY43_01700 [AOS08546.1]; ATY43_04300 [AOS05483.1]; ATY43_06865 [AOS08653.1]; ATY43_06835 [AOS08651.1]; ATY43_16540 [AOS07378.1]
GH5 (3): ATY43_23205 [AOS08405.1]; ATY43_23220 [AOS08952.1]; ATY43_23215 [AOS08406.1]
GH5+CBM2 (1): ATY43_15945 [AOS08814.1]
GH5+CBM63 (1): ATY43_16050 [AOS07302.1]
GH6 (1): ATY43_16045 [AOS07301.1]
GH10 (3): ATY43_01660 (fragment) [AOS05070.1]; ATY43_01665 (fragment) [AOS05071.1]; ATY43_01670 [AOS05072.1]
GH12 (1): ATY43_18780 [AOS08867.1]
GH13 (4): ATY43_18705 [AOS07716.1]; ATY43_00895 [AOS04956.1]; ATY43_00535 [AOS04899.1]; ATY43_00890 [AOS04955.1]
GH15 (2): ATY43_22260 [AOS08264.1]; ATY43_03515 [AOS05363.1]
GH16 (1): ATY43_17515 (fragment) [AOS07523.1]
GH18 (1): ATY43_04320 [AOS05486.1]
GH20 (1): ATY43_04310 [AOS05485.1]
GH23 (2): ATY43_09560 [AOS06292.1]; ATY43_20255 [AOS08891.1]
GH23+CBM50 (2): ATY43_12250 [AOS06714.1]; ATY43_19030 [AOS07763.1]
GH28 (1): ATY43_09225 [AOS08686.1]
GH29 (1): ATY43_04325 [AOS05487.1]
GH29+CBMnc+CBM32 (1): ATY43_04560 [AOS05523.1]
GH30 (1): ATY43_14140 [AOS07000.1]
GH31 (1): ATY43_10385 [AOS06418.1]
GH33 (1): ATY43_04210 [AOS05470.1]
GH35 (4): ATY43_04235 [AOS05473.1]; ATY43_11505 (fragment) [AOS06598.1]; ATY43_11510 (fragment) [AOS06599.1]; ATY43_11520 (fragment) [AOS06601.1]
GH37 (1): ATY43_16010 (TreA) [AOS07295.1]
GH43 (3): ATY43_11470 [AOS06591.1]; ATY43_01640 [AOS05066.1]; ATY43_23415 [AOS08439.1]
GH43+CBM91 (1): ATY43_01705 [AOS08547.1]
GH51 (1): ATY43_17505 [AOS07521.1]
GH53 (1): ATY43_02590 (fragment) [AOS05207.1]
GH67 (1): ATY43_01720 [AOS05080.1]
GH73 (1): ATY43_08635 (FlgJ) [AOS06138.1]
GH77 (1): ATY43_00530 [AOS04898.1]
GH84 (1): ATY43_00955 [AOS04965.1]
GH92 (1): ATY43_04245 [AOS05474.1]
GH94 (1): ATY43_22940 [AOS08945.1]
GH95 (2): ATY43_10380 (fragment) [AOS06417.1]; ATY43_10375 (fragment) [AOS06416.1]
GH98+CBM35 (1): ATY43_14770 [AOS07102.1]
GH103 (2): ATY43_23175 [AOS08400.1]; ATY43_15630 [AOS07235.1]
GH104 (2): ATY43_10505 (fragment) [AOS06436.1]; ATY43_10510 (fragment) [AOS06437.1]
GH115 (1): ATY43_22935 [AOS08367.1]
GH121 (1): ATY43_11475 [AOS06592.1]
GH125 (1): ATY43_04250 [AOS05475.1]
GH144 (1): ATY43_08110 [AOS06053.1]
GH146 (1): ATY43_11440 [AOS06587.1]
GH186 (1): ATY43_01080 [AOS04984.1]
GHnc (3): ATY43_00440 [AOS04882.1]; ATY43_19950 [AOS07895.1]; ATY43_15625 [AOS07234.1]
GT1 (1): ATY43_05465 (fragment) [AOS05669.1]
GT2 (9): ATY43_04450 [AOS05508.1]; ATY43_15425 [AOS07200.1]; ATY43_10815 [AOS06484.1]; ATY43_22290 [AOS08267.1]; ATY43_20055 [AOS07914.1]; ATY43_22070 [AOS08230.1]; ATY43_15900 [AOS07279.1]; ATY43_21575 [AOS08152.1]; ATY43_21040 [AOS08072.1]
GT2+GT2 (1): ATY43_08745 [AOS06159.1]
GT2+GTnc (1): ATY43_04090 [AOS05450.1]
GT4 (6): ATY43_10785 [AOS06480.1]; ATY43_19790 [AOS07871.1]; ATY43_10780 [AOS06479.1]; ATY43_11770 [AOS06637.1]; ATY43_20450 (fragment) [AOS07980.1]; ATY43_19185 [AOS07781.1]
GT5 (1): ATY43_00515 [AOS04895.1]
GT9 (1): ATY43_18905 [AOS07744.1]
GT19 (1): ATY43_05215 [AOS08617.1]
GT20 (1): ATY43_03510 [AOS05362.1]
GT25 (1): ATY43_16335 [AOS07347.1]
GT26 (1): ATY43_11745 [AOS06632.1]
GT28 (1): ATY43_14975 [AOS07133.1]
GT30 (1): ATY43_19775 [AOS07868.1]
GT32 (1): ATY43_06235 [AOS05774.1]
GT41 (1): ATY43_14090 [AOS06992.1]
GT51 (3): ATY43_18385 [AOS07666.1]; ATY43_04095 [AOS05451.1]; ATY43_04445 [AOS05507.1]
GT70 (1): ATY43_11755 [AOS06634.1]
GT94 (1): ATY43_11765 [AOS06636.1]
GT119 (2): ATY43_14980 [AOS07134.1]; ATY43_15685 [AOS07244.1]
GT121 (2): ATY43_21580 [AOS08153.1]; ATY43_19785 [AOS07870.1]
GTnc (2): ATY43_20090 [AOS07919.1]; ATY43_15220 [AOS07171.1]
PL1 (1): ATY43_20250 [AOS07944.1]
PL4 (1): ATY43_18770 [AOS07726.1]
PL9 (1): ATY43_07530 (fragment) [AOS05966.1]
CE4 (1): ATY43_01995 [AOS05124.1]
CE4+GH153 (1): ATY43_15420 [AOS07199.1]
CE8 (1): ATY43_09210 [AOS06236.1]
CE9 (1): ATY43_15435 [AOS07202.1]
CE11 (1): ATY43_14945 [AOS07127.1]
CE12 (1): ATY43_23310 (fragment) [AOS08421.1]
CE20 (1): ATY43_01715 [AOS05079.1]
CBM48+GH13 (5): ATY43_00525 [AOS04897.1]; ATY43_00545 [AOS04901.1]; ATY43_12630 [AOS06771.1]; ATY43_00520 [AOS04896.1]; ATY43_00885 [AOS04954.1]
CBM50 (2): ATY43_10615 [AOS08717.1]; ATY43_21605 [AOS08158.1]

Together, these records describe Xanthomonas oryzae pv. oryzae PXO145.